AGORA2 Corynebacterium amycolatum SK46: Biotin metabolism
Organism: Corynebacterium amycolatum SK46
6 reactions and 6 genes.

1. 8-amino-7-oxononanoate synthase, EC 2.3.1.47
   L-alanine + H+ + Pimeloyl-CoA ⇌ 8-Amino-7-oxononanoate + CO2 + CoA  (cytosol)

2. adenosylmethionine-8-amino-7-oxononanoate transaminase, EC 2.6.1.62
   8-Amino-7-oxononanoate + S-Adenosyl-L-methionine ⇌ S-Adenosyl-4-methylthio-2-oxobutanoate + 7,8-Diaminononanoate  (cytosol)
   Genes: 553204.6.1589.peg

3. dethiobiotin synthase, EC 6.3.3.3
   ATP + CO2 + 7,8-Diaminononanoate → ADP + Dethiobiotin + 3 H+ + phosphate  (cytosol)
   Genes: 553204.6.1588.peg

4. Biotin synthase, EC 2.8.1.6
   S-Adenosyl-L-methionine + Dethiobiotin + Sulfur → Biotin + 5-Deoxyadenosine + H+ + L-methionine  (cytosol)
   Genes: 553204.6.854.peg

5. 8-amino-7-oxononanoate synthase (pimeloyl-ACP), EC 2.3.1.47
   L-alanine + H+ + Pimeloyl-ACP ⇌ 8-Amino-7-oxononanoate + acyl carrier protein + CO2  (cytosol)
   Genes: 553204.6.peg.544

6. biotin-carboxyl-carrier-protein:carbon-dioxide ligase (ADP-forming)
   Holocarboxylase (biotin covalent bound to Lys residue of apoC) + ATP + Bicarbonate → ADP + Carboxybiotin-carboxyl-carrier protein + H+ + phosphate  (cytosol)
   Genes: unknown genes and (g.2252.peg.1032 or g.2252.peg.1922) and (g.2252.peg.1922 or g.2252.peg.1032)